Trappc2
Organism: Mus musculus (translated from human by orthology)
Evidence: text mining, prediction, high-throughput screens or automatic expansion of pathway diagrams; not curated as such by hand
Identifier: Q9CQP2
Protein name: Trafficking protein particle complex subunit 2

Text-mined or predicted regulation:
Transcription factors without a cited paper, each regulates transcription of Trappc2: Brca1, Jund, Zbtb33 [ENCODE-proximal]; Cebpa, E2f4, Ets1, Foxa1 [PAZAR, DoRothEA confidence D]; Elk1 [ReMap, DoRothEA confidence D]